# Pentose and glucuronate interconversions - Pseudomonas nunensis
KEGG pathway pnb00040
Organism: Pseudomonas nunensis (Prokaryotes > Bacteria > other Gammaproteobacteria > Pseudomonas)
The steps and any description are KEGG's general ones. This genome's genes are matched to them by orthology.
Only part of this genome's gene assignments is listed here.
Class: Metabolism > Carbohydrate metabolism

Reactions:
  D-Xylulose <=> D-Xylulose 5-phosphate. ATP + D-Xylulose <=> ADP + D-Xylulose 5-phosphate (R01639, EC 2.7.1.17). Catalysed by xylulokinase: xylB (NK667_11730).
  D-Glucose 1-phosphate => UDP-glucose. UTP + D-Glucose 1-phosphate <=> Diphosphate + UDP-glucose (R00289, EC 2.7.7.9). Catalysed by UTP--glucose-1-phosphate uridylyltransferase: galU (NK667_10130), galU (NK667_17335).
  2,5-Dioxopentanoate => 2-Oxoglutarate. 2,5-Dioxopentanoate + NAD+ + H2O <=> 2-Oxoglutarate + NADH + H+ (R11768, EC 1.2.1.-). Catalysed by alpha-ketoglutaric semialdehyde dehydrogenase: NK667_22995.
  D-Xylose <=> D-Xylulose (R01432, EC 5.3.1.5). Catalysed by xylose isomerase: xylA (NK667_15145).
  D-Ribulose 5-phosphate <=> D-Xylulose 5-phosphate (R01529, EC 5.1.3.1). Catalysed by ribulose-phosphate 3-epimerase: rpe (NK667_30500).
